EMBL GEMs Microbacterium aurum KACC 15219: Murein Biosynthesis
Organism: Microbacterium aurum KACC 15219
3 reactions and 3 genes.
The model file names no subsystems; reactions are grouped by the subsystem or pathway that their identifiers have in BiGG, VMH, KEGG or MetaCyc, so a group may be only a fragment of its pathway.

1. Murein polymerizing transglycosylase (MPTG)
   2 Undecaprenyl-diphospho-N-acetylmuramoyl-(N-acetylglucosamine)-L-ala-D-glu-meso-2,6-diaminopimeloyl-D-ala-D-ala [cytosol] -> 2 H+ [cytosol] + 2 Undecaprenyl diphosphate [cytosol] + Two linked disacharide pentapeptide murein units (uncrosslinked, middle of chain) [periplasm]
   Genes: BOH66_RS05090 or BOH66_RS16415 or (BOH66_RS05090 and murJ)

2. Murein L,D-carboxypeptidase (murein5p5p) (periplasm) (MLDCP2App), EC 3.4.17.13
   H2O + Two linked disacharide pentapeptide murein units (uncrosslinked, middle of chain) -> D-Alanyl-D-alanine + Two linked disacharide pentapeptide and tripeptide murein units (uncrosslinked, middle of chain)  (periplasm)

3. Murein D,D-carboxypeptidase (murein5p3p) (periplasm) (MDDCP5pp), EC 3.4.16.4
   H2O + Two linked disacharide pentapeptide and tripeptide murein units (uncrosslinked, middle of chain) -> D-Alanine + Two linked disacharide tetrapeptide and tripeptide murein units (uncrosslinked, middle of chain)  (periplasm)